One subsystem of AGORA2 Bacteroides xylanisolvens ERR1022297, a genome-scale metabolic model of Bacteroides xylanisolvens ERR1022297, version 2.01: 5 reactions and 5 genes.

1. Myo-inositol-1-phosphate isomerase, EC 5.5.1.4
   1D-myo-inositol 1-phosphate(2-) ⇌ D-Glucose 6-phosphate  (cytosol)
   Genes: ERR1022297.contigs.RAST.CDS.4169
   MetaNetX MNXR69445

2. Myo-Inositol 1-Phosphatase, EC 3.1.3.25
   Water + 1D-myo-inositol 1-phosphate(2-) → myo-inositol + hydrogenphosphate  (cytosol)
   Genes: ERR1022297.contigs.RAST.CDS.7055
   Rhea 27673; KEGG R01185; MetaNetX MNXR101570

3. inositol 2 dehydrogenase, EC 1.1.1.18
   myo-inositol + Nicotinamide adenine dinucleotide → 2-Inosose + proton + Nicotinamide adenine dinucleotide - reduced  (cytosol)
   Genes: ERR1022297.contigs.RAST.CDS.3990 or ERR1022297.contigs.RAST.CDS.5632 or ERR1022297.contigs.RAST.CDS.3991
   MetaNetX MNXR3109

4. Myo-Inositol 3-Phosphatase, EC 3.1.3.25
   Water + 1D-myo-inositol 3-phosphate(2-) → myo-inositol + hydrogenphosphate  (cytosol)
   Genes: ERR1022297.contigs.RAST.CDS.7055
   Rhea 30742; KEGG R01187; MetaNetX MNXR101574

5. Myo-Inositol 4-Phosphatase, EC 3.1.3.25
   Water + 1D-myo-inositol 4-phosphate(2-) → myo-inositol + hydrogenphosphate  (cytosol)
   Genes: ERR1022297.contigs.RAST.CDS.7055
   Rhea 30738; KEGG R01186; MetaNetX MNXR101579

Subsystem: Inositol phosphate metabolism